A KEGG organism pathway
Organism: Sporolactobacillus terrae (Prokaryotes > Bacteria > Bacilli > Sporolactobacillus)
Derived from the reference map by orthology, which does not show that the pathway is active here.

Reaction sequence 1
(1) Acetyl-CoA <=> Acetyl phosphate. Acetyl-CoA + Orthophosphate <=> CoA + Acetyl phosphate (R00230, EC 2.3.1.8). Catalysed by phosphate acetyltransferase: pta (C0679_14530).
(2) Acetyl phosphate <=> Acetate. ATP + Acetate <=> ADP + Acetyl phosphate (R00315, EC 2.7.2.1). Catalysed by acetate kinase: C0679_10485.

Further reactions
Acetyl-CoA => Malonyl-CoA. ATP + Acetyl-CoA + HCO3- <=> ADP + Orthophosphate + Malonyl-CoA (R00742, EC 6.4.1.2). Catalysed by acetyl-CoA carboxylase, biotin carboxylase subunit: accC (C0679_08855); acetyl-CoA carboxylase carboxyl transferase subunit alpha: C0679_10450; acetyl-CoA carboxylase carboxyl transferase subunit beta: C0679_10455; acetyl-CoA carboxylase biotin carboxyl carrier protein: accB (C0679_08860).
Fumarate <=> (S)-Malate. (S)-Malate <=> Fumarate + H2O (R01082, EC 4.2.1.2). Catalysed by fumarate hydratase, class II: fumC (C0679_10260).
Pyruvate => Oxaloacetate. ATP + Pyruvate + HCO3- <=> ADP + Orthophosphate + Oxaloacetate (R00344, EC 6.4.1.1). Catalysed by pyruvate carboxylase: pyc (C0679_06165).
2-Oxoglutarate => Isocitrate. Isocitrate + NADP+ <=> 2-Oxoglutarate + CO2 + NADPH + H+ (R00267, EC 1.1.1.42). Catalysed by isocitrate dehydrogenase: C0679_10415.
Isocitrate => cis-Aconitate. Isocitrate <=> cis-Aconitate + H2O (R01900, EC 4.2.1.3). Catalysed by aconitate hydratase: acnA (C0679_07440).
cis-Aconitate => Citrate. Citrate <=> cis-Aconitate + H2O (R01325, EC 4.2.1.3). Catalysed by aconitate hydratase: acnA.
Formate + Tetrahydrofolate => 10-Formyltetrahydrofolate. Tetrahydrofolate + Formate + ATP <=> ADP + Orthophosphate + 10-Formyltetrahydrofolate (R00943, EC 6.3.4.3). Catalysed by formate--tetrahydrofolate ligase: C0679_07490.
10-Formyltetrahydrofolate => 5,10-Methenyltetrahydrofolate. 5,10-Methenyltetrahydrofolate + H2O <=> 10-Formyltetrahydrofolate + H+ (R01655, EC 3.5.4.9). Catalysed by methylenetetrahydrofolate dehydrogenase (NADP+) / methenyltetrahydrofolate cyclohydrolase: C0679_07780, C0679_08840; methenyltetrahydrofolate cyclohydrolase: C0679_07785.
5,10-Methenyltetrahydrofolate => 5,10-Methylenetetrahydrofolate. 5,10-Methylenetetrahydrofolate + NADP+ <=> 5,10-Methenyltetrahydrofolate + NADPH (R01220, EC 1.5.1.5). Catalysed by methylenetetrahydrofolate dehydrogenase (NADP+) / methenyltetrahydrofolate cyclohydrolase: C0679_07780, C0679_08840.
Acetate => Acetyl-CoA. ATP + Acetate + CoA <=> AMP + Diphosphate + Acetyl-CoA (R00235, EC 6.2.1.1). Catalysed by acetyl-CoA synthetase: C0679_07820.

This pathway is Carbon fixation pathways in prokaryotes - Sporolactobacillus terrae.
KEGG pathway stea00720
Class: Metabolism > Energy metabolism

Modules complete in this genome
Phosphate acetyltransferase-acetate kinase pathway, acetyl-CoA => acetate (M00579)
